alpha-Linolenic acid metabolism - Salvelinus fontinalis (brook trout)
KEGG pathway sfon00592
Organism: Salvelinus fontinalis (brook trout) (Eukaryotes > Animals > Fishes > other Teleostei)
Derived from the reference map by orthology, which does not show that the pathway is active here.
Class: Metabolism > Lipid metabolism

[Reactions]
- OPC8-CoA => trans-2-Enoyl-OPC8-CoA. OPC8-CoA + FAD <=> trans-2-Enoyl-OPC8-CoA + FADH2 (R07888, EC 1.3.3.6). Catalysed by acyl-CoA oxidase: 129837964, 129839251, acox3 (129865568).
- 3-Oxo-OPC8-CoA => OPC6-CoA. OPC6-CoA + Acetyl-CoA <=> CoA + 3-Oxo-OPC8-CoA (R07891, EC 2.3.1.16). Catalysed by acetyl-CoA acyltransferase 1: 129847381.
- OPC6-CoA => trans-2-Enoyl-OPC6-CoA. OPC6-CoA + FAD <=> trans-2-Enoyl-OPC6-CoA + FADH2 (R07892, EC 1.3.3.6). Catalysed by acyl-CoA oxidase: 129837964, 129839251, acox3.
- 3-Oxo-OPC6-CoA => OPC4-CoA. OPC4-CoA + Acetyl-CoA <=> CoA + 3-Oxo-OPC6-CoA (R07895, EC 2.3.1.16). Catalysed by acetyl-CoA acyltransferase 1: 129847381.
- OPC4-CoA => trans-2-Enoyl-OPC4-CoA. OPC4-CoA + FAD <=> trans-2-Enoyl-OPC4-CoA + FADH2 (R07896, EC 1.3.3.6). Catalysed by acyl-CoA oxidase: 129837964, 129839251, acox3.
- 3-Oxo-OPC4-CoA => (+)-7-Isojasmonic acid CoA. (+)-7-Isojasmonic acid CoA + Acetyl-CoA <=> CoA + 3-Oxo-OPC4-CoA (R07899, EC 2.3.1.16). Catalysed by acetyl-CoA acyltransferase 1: 129847381.
- (9Z,12Z,15Z)-Octadecatrienoic acid => Stearidonic acid. (9Z,12Z,15Z)-Octadecatrienoic acid + Reduced acceptor + Oxygen <=> Stearidonic acid + Acceptor + 2 H2O (R07861, EC 1.14.19.-). Catalysed by acyl-CoA 6-desaturase (Delta-6 desaturase): 129854898, 129856194, 129856195, 129856196.
- Phosphatidylcholine => (9Z,12Z,15Z)-Octadecatrienoic acid. Phosphatidylcholine + H2O <=> 1-Acyl-sn-glycero-3-phosphocholine + (9Z,12Z,15Z)-Octadecatrienoic acid (R07859, EC 3.1.1.4). Catalysed by secretory phospholipase A2: pla2g12b (129812511), pla2g3 (129813518), 129822218, 129830295, 129832011, 129833065, 129837708, 129839184, 129842784, 129842800, 129853370, 129853590, pla2g12a (129855625), 129863282; phospholipase B1, membrane-associated: 129817276, 129825416; cytosolic phospholipase A2: pla2g4aa (129823900), 129835455, pla2g4f.1 (129836286), 129855637, pla2g4ab (129869358); calcium-independent phospholipase A2: pla2g6 (129842209); HRAS-like suppressor 3: plaat1l (129811398), 129813228, 129827508, 129858365, 129858366, 129863270.
- Phosphatidylcholine => (9Z,12Z,15Z)-Octadecatrienoic acid. Phosphatidylcholine + H2O <=> 2-Acyl-sn-glycero-3-phosphocholine + (9Z,12Z,15Z)-Octadecatrienoic acid (R07860, EC 3.1.1.32). Catalysed by HRAS-like suppressor 3: plaat1l, 129813228, 129827508, 129858365, 129858366, 129863270.
